A KEGG organism pathway
Organism: Cucurbita moschata (crookneck pumpkin) (Eukaryotes > Plants > Eudicots > Cucumber family)
Projected from a reference pathway through KEGG orthologs, so not all of it need apply to this organism.

[Reactions]
L-Aspartate => 4-Phospho-L-aspartate. ATP + L-Aspartate <=> ADP + 4-Phospho-L-aspartate (R00480, EC 2.7.2.4). Catalysed by aspartate kinase: 111445462, 111464214; bifunctional aspartokinase / homoserine dehydrogenase 1: 111432698.
Sulfate => Adenylyl sulfate. ATP + Sulfate <=> Diphosphate + Adenylyl sulfate (R00529, EC 2.7.7.4). Catalysed by 3'-phosphoadenosine 5'-phosphosulfate synthase: 111432092, 111446642, 111447315, 111459921.
Pyruvate + L-Aspartate 4-semialdehyde => (2S,4S)-4-Hydroxy-2,3,4,5-tetrahydrodipicolinate. L-Aspartate 4-semialdehyde + Pyruvate <=> (2S,4S)-4-Hydroxy-2,3,4,5-tetrahydrodipicolinate + H2O (R10147, EC 4.3.3.7). Catalysed by 4-hydroxy-tetrahydrodipicolinate synthase: 111431867, 111442945.
(2S,4S)-4-Hydroxy-2,3,4,5-tetrahydrodipicolinate => 2,3,4,5-Tetrahydrodipicolinate. 2,3,4,5-Tetrahydrodipicolinate + NAD+ + H2O <=> (2S,4S)-4-Hydroxy-2,3,4,5-tetrahydrodipicolinate + NADH + H+ (R04198, EC 1.17.1.8). Catalysed by 4-hydroxy-tetrahydrodipicolinate reductase: 111438428.
(2S,4S)-4-Hydroxy-2,3,4,5-tetrahydrodipicolinate => 2,3,4,5-Tetrahydrodipicolinate. 2,3,4,5-Tetrahydrodipicolinate + NADP+ + H2O <=> (2S,4S)-4-Hydroxy-2,3,4,5-tetrahydrodipicolinate + NADPH + H+ (R04199, EC 1.17.1.8). Catalysed by 4-hydroxy-tetrahydrodipicolinate reductase: 111438428.

[Other genes on the map]
111446872: aspartate-semialdehyde dehydrogenase [K00133; EC 1.2.1.11]
111447931: aspartate-semialdehyde dehydrogenase [K00133; EC 1.2.1.11]

The pathway described above: Monobactam biosynthesis - Cucurbita moschata (crookneck pumpkin)
KEGG pathway cmos00261
Class: Metabolism > Biosynthesis of other secondary metabolites
